EMBL GEMs Mucilaginibacter paludis DSM 18603: Cysteine Metabolism
Organism: Mucilaginibacter paludis DSM 18603
13 reactions and 17 genes.
The model file names no subsystems; reactions are grouped by the subsystem or pathway that their identifiers have in BiGG, VMH, KEGG or MetaCyc, so a group may be only a fragment of its pathway.

- Cys-Gly + H2O → L-Cysteine + Glycine in the cytosol. Alanyl aminopeptidase (cys-gly) (EC 3.4.13.18), encoded by WP_008506762.1 or WP_008506959.1 or WP_008510410.1.
- O-Acetyl-L-serine + Reduced thioredoxin + Thiosulfate ⇌ Acetate + L-Cysteine + H+ + Sulfite + Oxidized thioredoxin in the cytosol. Cysteine synthase  Thiosulfate (EC 2.5.1.47, 2.5.1.49, 4.2.99.8), encoded by WP_040626312.1.
- L-Cysteine + H2O → Hydrogen sulfide + Ammonium + Pyruvate in the cytosol. Cysteine Desulfhydrase (EC 4.4.1.8), encoded by WP_008509508.1 or WP_008510674.1.
- O-Acetyl-L-serine + Hydrogen sulfide → Acetate + L-Cysteine + H+ in the cytosol. Cysteine synthase (EC 2.5.1.65), encoded by WP_008504934.1 or WP_040626312.1.
- L-Cysteine → L-Alanine + Sulfur in the cytosol. Cysteine desulfurase, encoded by WP_008510410.1.
- O-Acetyl-L-serine + Hydrogen sulfide → Acetate + L-Cysteine in the cytosol. Cysteine synthase (EC 2.5.1.47, 2.5.1.65), encoded by WP_040626312.1.
- 5 H+ + 3 Nicotinamide adenine dinucleotide phosphate - reduced + Sulfite → 3 H2O + Hydrogen sulfide + 3 Nicotinamide adenine dinucleotide phosphate in the cytosol. Sulfite reductase  NADPH2 (EC 1.8.1.2), encoded by WP_008506384.1.
- ATP + GTP + H2O + Sulfate → Adenosine 5'-phosphosulfate + GDP + Phosphate + Diphosphate in the cytosol. Sulfate adenyltransferase (EC 2.7.7.4), encoded by WP_008509243.1 or (WP_008503779.1 and WP_040626884.1).
- Adenosine 5'-phosphosulfate + ATP → ADP + H+ + 3'-Phosphoadenylyl sulfate in the cytosol. Adenylyl-sulfate kinase (EC 2.7.1.25), encoded by WP_008508505.1 or WP_008509269.1 or (WP_008503779.1 and WP_040626884.1).
- 3'-Phosphoadenylyl sulfate + Reduced thioredoxin → 2 H+ + Adenosine 3',5'-bisphosphate + Sulfite + Oxidized thioredoxin in the cytosol. Phosphoadenylyl-sulfate reductase (thioredoxin) (EC 1.8.4.8), encoded by WP_008505661.1.
- H2O + Adenosine 3',5'-bisphosphate → AMP + Phosphate in the cytosol. 3',5'-bisphosphate nucleotidase (EC 3.1.3.7), encoded by WP_008505033.1.
- Acetyl-CoA + L-Serine ⇌ O-Acetyl-L-serine + Coenzyme A in the cytosol. Serine O-acetyltransferase (EC 2.3.1.30), encoded by WP_008504932.1 or WP_008509524.1.
- O-Acetyl-L-serine + Thiosulfate → Acetate + S-Sulfo-L-cysteine in the cytosol. O-acetyl-L-serine sulfhydrylase (EC 2.5.1.47), encoded by WP_008504934.1 or WP_040626312.1.